Organism: Rattus norvegicus (translated from human by orthology)
Evidence: text mining, prediction, high-throughput screens or automatic expansion of pathway diagrams; not curated as such by hand

Text-mined or predicted regulation:
A0A8I5ZMQ8 regulates transcription of [this gene product] [PAZAR, DoRothEA confidence D; PMID 20219941, 21795385]
Ets1 regulates transcription of [this gene product] [PAZAR, DoRothEA confidence D; PMID 20019798]
Hnf4a regulates transcription of [this gene product] [PAZAR, DoRothEA confidence D; PMID 21646355]
Transcription factors without a cited paper, each regulates transcription of [this gene product]: A6JL80, Egr1, Esr1, Runx1, Zfp263 [PAZAR, DoRothEA confidence D]; Arid2, Mbd2, Zhx2 [ReMap, DoRothEA confidence D]; Zbtb7a [HOCOMOCO, ReMap, DoRothEA confidence C]

Target: Mxra8
Identifier: Q5XI43
Protein name: Matrix remodeling-associated protein 8